Pathway: SNARE interactions in vesicular transport - Myotis brandtii (Brandt's bat)
KEGG pathway myb04130
Organism: Myotis brandtii (Brandt's bat) (Eukaryotes > Animals > Mammals > Chiroptera)
Derived from the reference map by orthology, which does not show that the pathway is active here.
Class: Genetic Information Processing > Folding, sorting and degradation

## Interactions and regulation (reference wiring, genes placed by orthology)
* Key: -> activation, -| inhibition, => induced expression, =| repressed expression, --- binding, -+- dissociation, ..> indirect effect, -/- lost interaction, ... state change.
* VAMP1/VAMP2/VAMP3 -> the complex of SNAP23 + STX1A group (STX1A, STX3, STX1B, STX2, STX4)
* VAMP4 -> the complex of SNAP23 + STX1A group
* VAMP4 -> the complex of STX6 + VTI1A/VTI1B
* YKT6/102255629 [YKT6] -> the complex of VTI1A/VTI1B + STX8 + STX7
* BET1/BET1L/102260585 [BET1] -> the complex of SEC22B + GOSR2 + STX5
* SEC22B -> the complex of BNIP1 + USE1 + STX18

## Genes
* STX1A (102245260): syntaxin 1A [K04560]
* STX3 (102242200): syntaxin 3 [K08486]
* STX1B (102254064): syntaxin 1B [K08486]
* STX2 (102260424): syntaxin 2 [K08486]
* STX11 (102240982): syntaxin 11 [K08487]
* STX19 (102255136): syntaxin 19 [K08487]
* STX7 (102245064): syntaxin 7 [K08488]
* STX5 (102256725): syntaxin 5 [K08490]
* STX17 (102258721): syntaxin 17 [K08491]
* STX18 (102239298): syntaxin 18 [K08492]
* VTI1A (102246042): vesicle transport through interaction with t-SNAREs 1A [K08493]
* VTI1B (102246887): vesicle transport through interaction with t-SNAREs 1B [K08493]
* GOSR1 (102254619): golgi SNAP receptor complex member 1 [K08495]
* GOSR2 (102258857): golgi SNAP receptor complex member 2 [K08496]
* BNIP1 (102246072): BCL2 interacting protein 1 [K08497]
* STX6 (102245775): syntaxin 6 [K08498]
* STX8 (102247121): syntaxin 8 [K08501]
* BET1 (102254213): Bet1 golgi vesicular membrane trafficking protein [K08504]
* BET1L (102254874): Bet1 golgi vesicular membrane trafficking protein like [K08504]
* 102260585: BET1-like protein [K08504]
* USE1 (102256025): unconventional SNARE in the ER 1 [K08507]
* SNAP23 (102247207): synaptosome associated protein 23 [K08508]
* SNAP29 (102245155): synaptosome associated protein 29 [K08509]
* VAMP1 (102247094): vesicle associated membrane protein 1 [K08510]
* VAMP8 (102243420): vesicle associated membrane protein 8 [K08512]
* VAMP4 (102258531): vesicle associated membrane protein 4 [K08513]
* VAMP5 (102243706): vesicle associated membrane protein 5 [K08514]
* VAMP7 (102260302): vesicle associated membrane protein 7 [K08515]
* 106727225: vesicle-associated membrane protein 7-like [K08515]
* YKT6 (102248609): YKT6 v-SNARE homolog (S. cerevisiae) [K08516]
* 102255629: synaptobrevin homolog YKT6-like [K08516]
* SEC22B (102248881): SEC22 homolog B, vesicle trafficking protein [K08517]
* STX4 (102254363): syntaxin 4 [K13502]
* VAMP2 (102244084): vesicle associated membrane protein 2 [K13504]
* VAMP3 (102246564): vesicle associated membrane protein 3 [K13505]
